# Carbohydrate metabolism > starch metabolism > degradation > hydrolysis and phosphorolysis > starch-debranching activities > pullulanase (PU1)

Organism: Spirodela polyrhiza
Source: MapMan bin assignment (MapMan store resource 545)

Genes assigned to this bin (1):
- spipo1g0018500

Identifier: 3.2.3.3.2.2
Parent bin: Carbohydrate metabolism > starch metabolism > degradation > hydrolysis and phosphorolysis > starch-debranching activities
